One subsystem of EMBL GEMs Corynebacterium crudilactis JZ16, a genome-scale metabolic model of Corynebacterium crudilactis JZ16: 5 reactions and 3 genes.
The model file names no subsystems; reactions are grouped by the subsystem or pathway that their identifiers have in BiGG, VMH, KEGG or MetaCyc, so a group may be only a fragment of its pathway.

1. Hydroxymethylpyrimidine kinase (CTP)
   4-Amino-5-hydroxymethyl-2-methylpyrimidine + CTP -> 4-Amino-2-methyl-5-phosphomethylpyrimidine + CDP + H+  (cytosol)
   Genes: WP_066565625.1

2. Hydroxymethylpyrimidine kinase (UTP)
   4-Amino-5-hydroxymethyl-2-methylpyrimidine + UTP -> 4-Amino-2-methyl-5-phosphomethylpyrimidine + H+ + UDP  (cytosol)
   Genes: WP_066565625.1

3. Hydroxymethylpyrimidine kinase (GTP)
   4-Amino-5-hydroxymethyl-2-methylpyrimidine + GTP -> 4-Amino-2-methyl-5-phosphomethylpyrimidine + GDP + H+  (cytosol)
   Genes: WP_066565625.1

4. 2C-methyl-D-erythritol 2,4 cyclodiphosphate dehydratase
   2-C-methyl-D-erythritol 2,4-cyclodiphosphate + H+ + Ferredoxin (reduced form 4:2) -> 1-hydroxy-2-methyl-2-(E)-butenyl 4-diphosphate + H2O + Ferredoxin (oxidized form 4:2)  (cytosol)
   Genes: WP_066566344.1

5. Phosphopantothenate-cysteine ligase, EC 6.3.2.5
   D-4'-Phosphopantothenate + CTP + L-Cysteine -> N-((R)-4-Phosphopantothenoyl)-L-cysteine + CDP + H+ + Phosphate  (cytosol)
   Genes: WP_066569706.1

Genes: WP_066565625.1, WP_066566344.1, WP_066569706.1

Subsystem: Vitamins and Cofactor Biosynthesis